D-Alanine metabolism in unclassified Clostridiales 4 (metagenomic species pangenome msp_0966)
Subsystem of Gut microbiome atlas model msp_0966, a genome-scale metabolic model of unclassified Clostridiales 4 (metagenomic species pangenome msp_0966). It holds 3 reactions.
The model file names no subsystems; reactions are grouped by the subsystem or pathway that their identifiers have in BiGG, VMH, KEGG or MetaCyc, so a group may be only a fragment of its pathway.

1. L-Alanine racemase (rxn00283), EC 5.1.1.1
   L-Alanine ⇌ D-Alanine  (cytosol)

2. D-Alanine:2-oxoglutarate aminotransferase (rxn00849), EC 2.6.1.21
   2-Oxoglutarate + D-Alanine ⇌ Pyruvate + D-Glutamate  (cytosol)

3. D-AlanineD-Alanine ligase (ADP-forming) (rxn00851), EC 6.3.2.4
   ATP + 2 D-Alanine → ADP + Phosphate + H+ + Ala-Ala  (cytosol)